choline biosynthesis III

Organism: Sorghum bicolor
Source: SorghumBicolorCyc table of 20230103 (computationally predicted pathway/genome database)

Steps:
1. H+ + phosphocholine + CTP => CDP-choline + diphosphate (EC 2.7.7.15; 2.7.7.15-RXN)
   enzyme: CTP:phosphocholine cytidylyltransferase, encoded by Sobic.004G058200, Sobic.007G051200, Sobic.001G282900
2. a 1,2-diacyl-sn-glycerol + CDP-choline => a phosphatidylcholine + CMP + H+ (EC 2.7.8.2; RXN-5781)
   enzyme: diacylglycerol cholinephosphotransferase, encoded by Sobic.010G187100, Sobic.010G077100, Sobic.004G016400
3. a phosphatidylcholine + H2O => a phosphatidate + choline + H+ (EC 3.1.4.4; PHOSCHOL-RXN)
   enzyme: phosphatidylcholine cholineesterase, encoded by Sobic.010G209900, Sobic.010G185600, Sobic.003G147000, Sobic.003G050400, Sobic.009G109925, Sobic.009G062600, Sobic.009G110000, Sobic.005G222500, Sobic.008G183400, Sobic.004G016900, Sobic.001G529800, Sobic.001G349800, Sobic.001G320200, Sobic.002G098900, Sobic.002G282500, Sobic.002G204500

Genes (22): Sobic.004G058200, Sobic.007G051200, Sobic.001G282900, Sobic.010G187100, Sobic.010G077100, Sobic.004G016400, Sobic.010G209900, Sobic.010G185600, Sobic.003G147000, Sobic.003G050400, Sobic.009G109925, Sobic.009G062600, Sobic.009G110000, Sobic.005G222500, Sobic.008G183400, Sobic.004G016900, Sobic.001G529800, Sobic.001G349800, Sobic.001G320200, Sobic.002G098900, Sobic.002G282500, Sobic.002G204500

Identifier: PWY-3561
Pathway class: Choline Biosynthesis
Part of: superpathway of choline biosynthesis
Evidence in the reference record: computational

Summary (from the reference record of this pathway):
General information: Choline is a fundamental metabolite in plants because of its contribution to the synthesis of the membrane phospholipid phosphatidylcholine, which accounts for 40 to 60% of lipids in non-plastid plant membranes [PMID 12215503]. Choline is also a precursor for the formation of glycine betaine (glycine betaine biosynthesis III (plants)) in certain plants such as spinach, where this osmoprotectant is accumulated and confers also tolerance to salinity, drought, and other environmental stresses. In addition choline has been recognized as an essential nutrient for humans [PMID 11481443]. The choline biosynthetic pathway enables plants to decouple choline synthesis from lipid metabolism (Kennedy pathway - diacylglycerol and triacylglycerol biosynthesis) and provides them with the metabolic flexibility to adapt to environmental conditions where large and variable amounts of choline are beneficial for survival [PMID 11461929]. Pathway information: The first step in choline biosynthesis is the direct decarboxylation of serine to ethanolamine [PMID 11461929], which is catalyzed by a serine decarboxylase unique to plants [PMID 14634155]. Ethanolamine is widely recognized as the entrance compound to choline biosynthesis. The pathway variant displayed (nucleotide pathway) represents the biosynthetic route as found in diverse plant families. The synthesis of choline from ethanolamine may take place at three parallel pathways, where three consecutive N-methylation steps are carried out either on free-bases, phospho-bases [PMID 10799484], phosphatidyl-bases [PMID 11481443] or a mixture of the latter. The synthesis of intermediates on both the phospho-base and phosphatidyl-base level includes the nucleotide pathway via CDP-phosphoaminoalcohol and the methylation pathway. However, it has been pointed out that the synthesis of phosphatidylethanolamine and phosphatidylcholine is characterized by a high degree of interaction and furcation on the various levels of arising intermediates. Consequently, it has been assumed that the reactions embedded in the nucleotide and methylation pathways may be two characteristics of one overall phosphoaminoalcohol pathway for the formation of phosphatidylcholine in plants. The release of choline from the different pathway levels is also species-specific. Phosphocholine can either be directly dephosphorylated to release choline as observed in spinach [PMID 12232019] or incorporated into phosphatidylcholine with the subsequent release of choline, as in tobacco [PMID 10806254]. The latter reaction has been shown to be specifically catalyzed by phospholipase D (phospholipases) in castor bean [PMID 8051126]. Although a well-defined physiological role of phospholipase D (PLD) still await further research, progress has been made to assign some members of the heterogeneous family of PLD's to distinct cellular functions. The remaining enzymes involved in this pathway, phosphoaminoalcohol cytidylyltransferase and CDP-aminoalcohol phosphotransferase, cover a broader spectrum of substrates. This may be beneficial to process the heterogeneous mixture of possible substrates but it also indicates that the pathway flux is probably controlled more upstream.
